# Protein homeostasis > autophagy

Organism: Acer truncatum
Source: MapMan bin assignment (PLAZA 5.0)

Protein homeostasis > autophagy > initiation complex (8):
Atru.chr7.14, Atru.chr5.789, Atru.chr12.2498, Atru.chr4.505, Atru.chr4.506, Atru.chr8.2076, Atru.chr3.440, Atru.chr12.2522

Protein homeostasis > autophagy > nucleation complexes (8):
- Atru.chr4.2182
- Atru.chr13.1904
- Atru.chr7.1477
- Atru.chr4.1674
- Atru.chr11.2050
- Atru.chr11.2051
- Atru.chr13.1295
- Atru.chr5.659

Protein homeostasis > autophagy > phagophore expansion (38):
- Atru.chr1.2153
- Atru.chr1.3943
- Atru.chr1.845
- Atru.chr10.1680
- Atru.chr10.1682
- Atru.chr10.2235
- Atru.chr11.1078
- Atru.chr12.104
- Atru.chr12.210
- Atru.chr2.16
- Atru.chr2.2242
- Atru.chr2.3205
- Atru.chr2.3450
- Atru.chr2.524
- Atru.chr3.2025
- Atru.chr3.2624
- Atru.chr4.3130
- Atru.chr4.986
- Atru.chr5.1216
- Atru.chr5.1316
- Atru.chr5.1317
- Atru.chr5.1648
- Atru.chr5.257
- Atru.chr5.2729
- Atru.chr5.2730
- Atru.chr5.413
- Atru.chr5.510
- Atru.chr5.903
- Atru.chr6.2814
- Atru.chr6.3191
- Atru.chr6.3529
- Atru.chr7.414
- Atru.chr9.1338
- Atru.chr9.1547
- Atru.chr9.2574
- Atru.chr9.2575
- Atru.chr9.2576
- Atru.chr9.967

Identifier: 19.3
Parent bin: Protein homeostasis
Child terms with annotated genes: Protein homeostasis > autophagy > initiation complex (8); Protein homeostasis > autophagy > nucleation complexes (8); Protein homeostasis > autophagy > phagophore expansion (38)
